# Protein biosynthesis > translation initiation > Pre-Initiation Complex (PIC) module > eIF2 Met-tRNA binding factor activity > eIF2-regulatory factor (eIF5C)

Organism: Cenchrus purpureus
Source: MapMan bin assignment (PLAZA 5.0)

Genes assigned to this bin (2):
- GWHGAORA011731
- GWHGAORA042259

Identifier: 17.4.1.2.4
Parent bin: Protein biosynthesis > translation initiation > Pre-Initiation Complex (PIC) module > eIF2 Met-tRNA binding factor activity
